# Cationic antimicrobial peptide (CAMP) resistance - Nocardia terpenica
KEGG pathway ntp01503
Organism: Nocardia terpenica (Prokaryotes > Bacteria > Actinomycetota > Nocardia)
Derived from the reference map by orthology, which does not show that the pathway is active here.
Class: Human Diseases > Drug resistance: antimicrobial

Cationic antimicrobial peptides (CAMPs) play an important role in host defense against microbial infection and are key components of the innate immune response. These are found among all classes of life ranging from prokaryotes to humans. In addition to the natural peptides, thousands of synthetic variants have been produced. CAMPs weaken the integrity of the bacterial inner and outer membranes and subsequently kill bacterial cells. On the other hand, bacteria have developed a number of mechanisms against CAMPs. These resistance mechanisms include decreased affinity to CAMPs by substitution of anionic cell surface constituents with cationic molecules; biosynthesis and crosslinking of cell envelope components; external trapping mechanisms that bind or neutralize the CAMPs by direct secretion of proteins, or the release of CAMPs binding molecules from the host cell surface; membrane efflux pumps; and production of peptidases.

Genes:
CRH09_29370: UDP-4-amino-4-deoxy-L-arabinose--oxoglutarate aminotransferase [K07806; EC 2.6.1.87]
CRH09_39525: N-acetylmuramoyl-L-alanine amidase [K01448; EC 3.5.1.28]
CRH09_33405: serine protease [K04771; EC 3.4.21.107]
CRH09_00165: peptidylprolyl isomerase [K03767; EC 5.2.1.8]
